EMBL GEMs filamentous cyanobacterium ESFC 1: genome-scale metabolic model of filamentous cyanobacterium ESFC 1
Built automatically with CarveMe from the RefSeq genome (Machado et al. 2018, PMID 30192979).

The model has 1329 reactions, 1008 metabolites and 709 genes. Metabolites by compartment: cytosol 728, periplasm 154, extracellular space 126.
The model file names no subsystems; reactions are grouped by the subsystem or pathway that their identifiers have in BiGG, VMH, KEGG or MetaCyc, so a group may be only a fragment of its pathway.

Subsystems (reactions, genes):
- Exchange and demand reactions: 131, 0
- Cofactor and Prosthetic Group Biosynthesis: 117, 109
- Transport, Inner Membrane: 103, 40
- Glycerophospholipid metabolism: 100, 11
- Cell Envelope Biosynthesis: 98, 45
- Nucleotide Salvage Pathway: 71, 54
- Alternate Carbon Metabolism: 62, 55
- Transport, Outer Membrane Porin: 55, 1
- Transport: 55, 36
- Transport, extracellular: 34, 11
- Inorganic Ion Transport and Metabolism: 34, 35
- Murein Recycling: 28, 21
- Arginine and proline metabolism: 28, 23
- Membrane Lipid Metabolism: 28, 10
- Glycolysis / Gluconeogenesis: 25, 42
- Purine and Pyrimidine Biosynthesis: 23, 25
- Tyrosine, Tryptophan, and Phenylalanine Metabolism: 18, 28
- Valine, leucine, and isoleucine metabolism: 17, 15
- Oxidative Phosphorylation: 13, 17
- Murein Biosynthesis: 12, 6
- Nitrogen metabolism: 12, 15
- Pentose phosphate pathway: 12, 13
- Cysteine Metabolism: 11, 16
- Threonine and Lysine Metabolism: 11, 13
- Pyruvate metabolism: 10, 8
- Methionine Metabolism: 10, 9
- Reactions with no subsystem: 10, 10
- Histidine metabolism: 10, 9
- Transport, Outer Membrane: 9, 1
- Folate Metabolism: 9, 9
- Citric Acid Cycle: 8, 9
- Glycine and Serine Metabolism: 8, 5
- 4 hydroxyphenylacetate catabolism: 6, 3
- Aromatic Compound degradation: 6, 1
- Vitamins and Cofactor Biosynthesis: 6, 4
- Aromatic Compounds Degradation, B Ketoadipate pathway: 5, 1
- Alanine and Aspartate Metabolism: 5, 11
- Methylglyoxal Metabolism: 5, 8
- Pyrimidine metabolism: 4, 3
- Amino acids and related molecules: 4, 2
- Glyoxylate and dicarboxylate metabolism: 4, 7
- Anaplerotic Reactions: 4, 4
- Riboflavin metabolism: 3, 3
- Glycerolipid metabolism: 3, 2
- Glycine, serine and threonine metabolism: 3, 0
- Other Amino Acid Metabolism: 3, 2
- Terpenoid backbone biosynthesis: 3, 2
- Photosynthesis: 3, 4
- Carbohydrates and related molecules: 3, 3
- Central Metabolism: 3, 5
- Glutathione metabolism: 3, 3
- Amino Acid Metabolism: 3, 3
- Tyrosine metabolism: 2, 1
- Tryptophan metabolism: 2, 3
- Nucleotide Metabolism: 2, 2
- cyanophycin metabolism: 2, 2
- Membrane bioenergetics: 2, 1
- Purine metabolism: 2, 1
- Pyrimidine catabolism: 2, 1
- Polyprenyl Metabolism: 2, 1
- Fatty acid activation: 2, 1
- Fatty Acid Metabolism: 2, 0
- Fructose and mannose metabolism: 2, 4
- Glutamate metabolism: 2, 4
- Glyoxylate Metabolism: 2, 4
- Starch and sucrose metabolism: 2, 3
- NAD Metabolism: 2, 1
- Biomass and maintenance functions: 2, 5
- Gluconeogenesis: 2, 2
- Respiration: 2, 2
- Energy Metabolism: 2, 2
- Glycogen and sucrose metabolism: 2, 2
- Xylan Metabolism: 2, 1
- Purine synthesis: 1, 0
- Thiamine metabolism: 1, 1
- IMP Biosynthesis: 1, 2
- Stickland Reaction: 1, 0
- Ubiquinone Biosynthesis: 1, 1
- Urea cycle/amino group metabolism: 1, 1
- Alternate Carbon and Nitrogen source, Amines and Polyamines Metabolism: 1, 0
- Putative Transporters: 1, 0
- Folate biosynthesis: 1, 1
- Galactose metabolism: 1, 1
- Membrane Metabolism: 1, 0
- Butanoate metabolism: 1, 2
- Glycine, serine, alanine, and threonine metabolism: 1, 1
- Citrate cycle (TCA cycle): 1, 0
- Anaplerotic Pathway: 1, 0
- Inositol phosphate metabolism: 1, 1
- Inositol Metabolism: 1, 0
- Nicotinate and nicotinamide metabolism: 1, 1
- Other: 1, 0
- Nitrite metabolism: 1, 1
- Photorespiration/Glyoxylate Degredation: 1, 1
- TCA cycle: 1, 2
- Calvin cycle/Pentose phosphate pathway: 1, 1
- Vitamin B6 metabolism: 1, 3
- Pyridoxine Metabolism: 1, 1
- Carbon fixation: 1, 2
- Pentose and glucuronate interconversions: 1, 0
- Nucleotides: 1, 1
- Cofactor Metabolism: 1, 1
- Alanine, aspartate and glutamate metabolism: 1, 0
- Sulfur metabolism: 1, 0
- Cofactor and Prosthetic Group Metabolism: 1, 4
- Aminosugar metabolism: 1, 1
- UREA CYCLE: 1, 7
- Nucleotides and nucleic acids: 1, 2
- Aromatic Compounds Degradation, Toluene Pathway: 1, 0

Biomass reaction Biomass reaction: 0.000215957 10-Formyltetrahydrofolate + 0.497466 L-Alanine + 0.000215957 S-Adenosyl-L-methionine + 0.286451 L-Arginine + 0.233442 L-Asparagine + 0.233442 L-Aspartate + 52.4155 ATP + 0.00504062 Calcium + 0.00504062 Chloride + 0.000557809 Coenzyme A + 9.68419e-05 Co2+ + 0.129292 CTP + 0.000686609 Cu2+ + 0.0886878 L-Cysteine + 0.0253397 DATP + 0.0261638 DCTP + 0.0261638 DGTP + 0.0253397 DTTP + 0.000215957 Flavin adenine dinucleotide oxidized + 0.00650293 Fe2+ + 0.00756142 Fe3+ + 0.254849 L-Glutamine + 0.254849 L-Glutamate + 0.59329 Glycine + 0.208303 GTP + 47.0666 H2O + 0.0917461 L-Histidine + 0.281354 L-Isoleucine + 0.189029 Potassium + 0.436303 L-Leucine + 0.332324 L-Lysine + 0.148832 L-Methionine + 0.00840103 Magnesium + 0.000215957 5,10-Methylenetetrahydrofolate + 0.000669178 Mn2+ + 9.68419e-05 Menaquinol 8 + 0.00177318 Nicotinamide adenine dinucleotide + 0.000432883 Nicotinamide adenine dinucleotide phosphate + 0.179414 L-Phenylalanine + 0.214074 L-Proline + 0.000215957 Pyridoxal 5'-phosphate + 0.000215957 Riboflavin + 0.208977 L-Serine + 0.004201 Sulfate + 0.000215957 5,6,7,8-Tetrahydrofolate + 0.000215957 Thiamine diphosphate + 0.245675 L-Threonine + 0.0550478 L-Tryptophan + 0.133541 L-Tyrosine + 0.0968419 Undecaprenyl-diphospho-N-acetylmuramoyl-(N-acetylglucosamine)-L-ala-D-glu-meso-2,6-diaminopimeloyl-D-ala-D-ala + 0.139553 UTP + 0.409798 L-Valine + 0.000330231 Zinc => 52.2462 ADP + 52.2462 H+ + 52.242 Phosphate + 0.749462 Diphosphate